Pathway: Protein export - Campylobacter hyointestinalis
KEGG pathway chyo03060
Organism: Campylobacter hyointestinalis (Prokaryotes > Bacteria > Campylobacterota > Campylobacter)
Derived from the reference map by orthology, which does not show that the pathway is active here.
Class: Genetic Information Processing > Folding, sorting and degradation

Genes:
- srpB (CHH_1812): signal recognition particle 4.5S RNA [K01983]
- secA (CHH_0504): preprotein translocase, SecA subunit [K03070; EC 7.4.2.8]
- secD (CHH_1069): preprotein translocase subunit SecD [K03072]
- secE (CHH_1329): preprotein translocase subunit SecE [K03073]
- secF (CHH_1068): preprotein translocase subunit SecF [K03074]
- secG (CHH_1755): preprotein translocase subunit SecG [K03075]
- secY (CHH_0100): preprotein translocase subunit SecY [K03076]
- lepB (CHH_0591): leader peptidase (signal peptidase I) [K03100; EC 3.4.21.89]
- lspA (CHH_1696): prolipoprotein signal peptidase II [K03101; EC 3.4.23.36]
- ffh (CHH_1106): signal recognition particle protein [K03106; EC 3.6.5.4]
- ftsY (CHH_1207): fused signal recognition particle receptor [K03110]
- CHH_0325: sec-independent protein translocase protein TatA [K03116]
- CHH_0641: sec-independent protein translocase protein TatB [K03117]
- tatC (CHH_0640): sec-independent protein translocase protein TatC [K03118]
- yajC (CHH_1070): preprotein translocase subunit YajC [K03210]
- oxaA (CHH_0481): YidC/Oxa1 family membrane protein insertase [K03217]
